One subsystem of AGORA2 Muricomes intestini DSM 29489, a genome-scale metabolic model of Muricomes intestini DSM 29489, version 2.01: 6 reactions and 7 genes.
Reactions are grouped by the subsystem they have in other AGORA2 strains.

1. N-acetylglutamate synthase, EC 2.3.1.1
   Acetyl-CoA + L-glutamate → N-acetyl-L-glutamate(2-) + CoA + H+  (cytoplasm)
   Genes: Muricomes_intestini_DSM_29489__.RAST.CDS.3111

2. Acetylornithine deacetylase, reversible, EC 3.5.1.14, 3.5.1.16
   N(2)-acetyl-L-ornithine + H2O ⇌ Acetate + Ornithine  (cytoplasm)
   Genes: Muricomes_intestini_DSM_29489__.RAST.CDS.1216 or Muricomes_intestini_DSM_29489__.RAST.CDS.947

3. ornithine carbamoyltransferase, EC 2.1.3.3
   Carbamoyl phosphate + Ornithine ⇌ L-citrulline + H+ + phosphate  (cytoplasm)
   Genes: Muricomes_intestini_DSM_29489__.RAST.CDS.1810 or Muricomes_intestini_DSM_29489__.RAST.CDS.1215

4. N-acetyl-g-glutamyl-phosphate reductase, EC 1.2.1.38
   2-acetamido-5-oxopentanoate + NADP+ + phosphate ⇌ N-acetyl-L-gamma-glutamyl phosphate(3-) + H+ + NADPH  (cytoplasm)
   Genes: Muricomes_intestini_DSM_29489__.RAST.CDS.3113

5. Arginase, EC 3.5.3.1
   L-arginine + H2O → Ornithine + Urea  (cytoplasm)
   Genes: Muricomes_intestini_DSM_29489__.RAST.CDS.457

6. L-Glutamate 5-Semialdehyde Dehydratase (Spontaneous)
   L-Glutamate 5-semialdehyde → 1-Pyrroline-5-carboxylate + H2O + H+  (cytoplasm)

Genes: Muricomes_intestini_DSM_29489__.RAST.CDS.3111, Muricomes_intestini_DSM_29489__.RAST.CDS.1216, Muricomes_intestini_DSM_29489__.RAST.CDS.947, Muricomes_intestini_DSM_29489__.RAST.CDS.3113, Muricomes_intestini_DSM_29489__.RAST.CDS.457, Muricomes_intestini_DSM_29489__.RAST.CDS.1810, Muricomes_intestini_DSM_29489__.RAST.CDS.1215

Subsystem: Urea cycle